Thyroid cancer - Dipodomys merriami (Merriam's kangaroo rat)
KEGG pathway dmer05216
Organism: Dipodomys merriami (Merriam's kangaroo rat) (Eukaryotes > Animals > Mammals > Rodents)
Projected from a reference pathway through KEGG orthologs, so not all of it need apply to this organism.
Only part of this genome's gene assignments is listed here.
Class: Human Diseases > Cancer: specific types

Thyroid cancer is the most common endocrine malignancy and accounts for the majority of endocrine cancer- related deaths each year. More than 95% of thyroid carcinomas are derived from follicular cells. Their behavior varies from the indolent growing, well-differentiated papillary and follicular carcinomas (PTC and FTC, respectively) to the extremely aggressive undifferentiated carcinoma (UC). Somatic rearrangements of RET and TRK are almost exclusively found in PTC and may be found in early stages. The most distinctive molecular features of FTC are the prominence of aneuploidy and the high prevalence of RAS mutations and PAX8-PPAR{gamma} rearrangements. p53 seems to play a crucial role in the dedifferentiation process of thyroid carcinoma.

Interactions and regulation (reference wiring, genes placed by orthology)
- Key: -> activation, -| inhibition, => induced expression, =| repressed expression, --- binding, -+- dissociation, ..> indirect effect, -/- lost interaction, ... state change.
- Ret group (Ret, Ccdc6, Ncoa4, 138830009 [RET]) ..> Hras group (Hras, Kras, Nras, 138818570 [HRAS])
- Hras group -> Braf
- Braf -> Map2k1 (phosphorylation)
- Map2k1 -> Mapk1/138841723 [ERK] (phosphorylation)
- Ntrk1 group (Ntrk1, Tpr, Tfg, 138821502 [TPM3]) ..> Hras group
- Pax8 --- Rxra/Rxrb/Rxrg
- Tp53 -/- Cdkn1a; Gadd45a group (Gadd45a, Gadd45g, 138807585 [GADD45], 138813927 [GADD45]); Bax; Bak1; Ddb2; 138833017 [POLK]/138834385 [POLK]
- Ctnnb1 -> Tcf7/Tcf7l2/Lef1
- Tcf7/Tcf7l2/Lef1 => Myc; Ccnd1

Genes
- Ctnnb1 (138823960): catenin beta 1 [K02105]
- Bax (138812814): (RefSeq) apoptosis regulator BAX [K02159]
- Tcf7 (138807914): transcription factor 7 [K02620]
- Hras (138813003): GTPase HRas [K02833]
- 138818570: GTPase HRas [K02833]
- Ntrk1 (138805428): neurotrophic tyrosine kinase receptor type 1 [K03176; EC 2.7.10.1]
- 138833017: DNA polymerase kappa-like isoform X1 [K03511; EC 2.7.7.7]
- 138834385: DNA polymerase kappa-like isoform X1 [K03511; EC 2.7.7.7]
- Braf (138809860): B-Raf proto-oncogene serine/threonine-protein kinase [K04365; EC 2.7.11.1]
- Map2k1 (138808865): mitogen-activated protein kinase kinase 1 [K04368; EC 2.7.12.2]
- Mapk1 (138808266): mitogen-activated protein kinase 1 [K04371; EC 2.7.11.24]
- 138841723: mitogen-activated protein kinase 3 [K04371; EC 2.7.11.24]
- Myc (138806005): Myc proto-oncogene protein [K04377]
- 138807585: growth arrest and DNA-damage-inducible protein [K04402]
- 138813927: growth arrest and DNA-damage-inducible protein [K04402]
- Gadd45a (138829456): growth arrest and DNA-damage-inducible protein [K04402]
- Gadd45g (138834585): growth arrest and DNA-damage-inducible protein [K04402]
- Tp53 (138813222): (RefSeq) cellular tumor antigen p53 [K04451]
- Tcf7l2 (138803881): transcription factor 7-like 2 [K04491]
- Lef1 (138826977): lymphoid enhancer-binding factor 1 [K04492]
- Ccnd1 (138818680): G1/S-specific cyclin-D1 [K04503]
- Ret (138825983): proto-oncogene tyrosine-protein kinase Ret [K05126; EC 2.7.10.1]
- 138830009: proto-oncogene tyrosine-protein kinase Ret [K05126; EC 2.7.10.1]
- Cdkn1a (138828122): cyclin-dependent kinase inhibitor 1A [K06625]
- Kras (138820008): GTPase KRas [K07827]
- Nras (138816569): GTPase NRas [K07828]
- Rxra (138822271): retinoid X receptor alpha [K08524]
- Rxrb (138828175): retinoid X receptor beta [K08525]
- Rxrg (138835703): retinoid X receptor gamma [K08526]
- Ccdc6 (138826072): coiled-coil domain-containing protein 6 [K09288]
- Ncoa4 (138826007): nuclear receptor coactivator 4 [K09289]
- 138821502: tropomyosin alpha-3 chain isoform X1 [K09290]
- Tpr (138835730): nucleoprotein TPR [K09291]
- Tfg (138832406): protein TFG [K09292]
- Pax8 (138821184): paired box protein 8 [K09293]
- Ddb2 (138833922): (RefSeq) DNA damage-binding protein 2 isoform X1 [K10140]
- Bak1 (138828159): (RefSeq) bcl-2 homologous antagonist/killer [K14021]
